Glyoxylate cycle in Lachnellula subtilissima

Class: Carbohydrate metabolism. Proteins placed by automatic annotation (unreviewed entries).

Sub-pathway: (S)-malate from isocitrate
Step 2 of 2: malate synthase (EC 2.3.3.9). Genes: acu-9 (LSUB1_G003625, A0A8H8RRI4)
  glyoxylate + acetyl-CoA + H2O = (S)-malate + CoA + H(+) [RHEA:18181]
